Gut microbiome atlas model msp_1837: Cysteine and methionine metabolism
Organism: unclassified Alistipes (metagenomic species pangenome msp_1837)
21 reactions.
The model file names no subsystems; reactions are grouped by the subsystem or pathway that their identifiers have in BiGG, VMH, KEGG or MetaCyc, so a group may be only a fragment of its pathway.

- Acetyl-CoA + L-Serine → CoA + O-Acetyl-L-serine in the cytosol. serine O-acetyltransferase (EC 2.3.1.30), no gene assigned.
- L-Serine ⇌ H2O + Dehydroalanine in the cytosol. L-Serine hydro-lyase (deaminating) (EC 4.3.1.17), no gene assigned.
- H2O + L-Cysteine → NH3 + Pyruvate + H2S in the cytosol. L-Cysteine L-homocysteine-lyase (deaminating) (EC 4.1.99.1, 4.4.1.1, 4.4.1.8), no gene assigned.
- H2O + L-Cystine ⇌ NH3 + Pyruvate + Thiocysteine in the cytosol. L-Cystine Lysteine-lyase (deaminating) (EC 4.4.1.1, 4.4.1.8), no gene assigned.
- H2S + O-Acetyl-L-homoserine → Acetate + H+ + Homocysteine in the cytosol. O-Acetyl-L-homoserine acetate-lyase (adding methanethiol) (EC 2.5.1.49, 4.2.99.8, 4.2.99.10), no gene assigned.
- Adenosine + Homocysteine → H2O + S-Adenosyl-homocysteine in the cytosol. S-Adenosyl-L-homocysteine hydrolase (EC 3.3.1.1), no gene assigned.
- H2O + S-Adenosyl-homocysteine ⇌ Adenine + S-Ribosylhomocysteine in the cytosol. S-Adenosyl-L-homocysteine homocysteinylribohydrolase (EC 3.2.2.9), no gene assigned.
- Phosphate + H+ + 5-Methylthioadenosine ⇌ Adenine + methylthioribose-1-phosphate in the cytosol. 5'-Methylthioadenosine:orthophosphate (EC 2.4.2.28), no gene assigned.
- 5-Methyltetrahydrofolate + Homocysteine → L-Methionine + Tetrahydrofolate in the cytosol. 5-Methyltetrahydrofolate:L-homocysteine S-methyltransferase (EC 2.1.1.13, 2.1.1.14), no gene assigned.
- H2O + ATP + L-Methionine ⇌ Phosphate + PPi + S-Adenosyl-L-methionine in the cytosol. ATP:L-methione S-adenosyltransferase (EC 2.5.1.6), no gene assigned.
- 5-Methyltetrahydropteroyltri-L-glutamate + Homocysteine → L-Methionine + Tetrahydropteroyltri-L-glutamate in the cytosol. 5-Methyltetrahydropteroyltri-L-glutamate:L-homocysteine (EC 2.1.1.14), no gene assigned.
- O2 + L-Cysteine → H+ + 3-Sulfinoalanine in the cytosol. L-Cysteine:oxygen oxidoreductase (EC 1.13.11.20), no gene assigned.
- Acetyl-CoA + L-Homoserine → CoA + O-Acetyl-L-homoserine in the cytosol. Acetyl-CoA:L-homoserine O-acetyltransferase (EC 2.3.1.31), no gene assigned.
- H2S2O3 + O-Acetyl-L-homoserine + trdrd → Acetate + Sulfite + Homocysteine + trdox in the cytosol. O-Acetyl-L-homoserine acetate-lyase (adding methanethiol) (EC 2.5.1.49), no gene assigned.
- Succinyl-CoA + L-Homoserine → CoA + O-Succinyl-L-homoserine in the cytosol. Succinyl-CoA:L-homoserine O-succinyltransferase (EC 2.3.1.46), no gene assigned.
- H2O + L-Cysteate → NH3 + Pyruvate + Sulfite in the cytosol. L-cysteate bisulfite-lyase (deaminating) (EC 4.4.1.25), no gene assigned.
- 2-Oxoglutarate + L-Cysteine ⇌ L-Glutamate + Mercaptopyruvate in the cytosol. L-Cysteine:2-oxoglutarate aminotransferase (EC 2.6.1.3, 2.6.1.1), no gene assigned.
- 2-Oxoglutarate + L-Cysteate ⇌ L-Glutamate + 3-Sulfopyruvate in the cytosol. L-Cysteate:2-oxoglutarate aminotransferase (EC 2.6.1.1), no gene assigned.
- L-Glutamate + 3-Sulfinopyruvate → 2-Oxoglutarate + 3-Sulfinoalanine in the cytosol. 3-Sulfino-L-alanine:2-oxoglutarate aminotransferase (EC 2.6.1.1), no gene assigned.
- NADH + H+ + 3-Sulfopyruvate → NAD + (2R)-3-Sulfolactate in the cytosol. (R)-2-hydroxyacid:NAD+ oxidoreductase (EC 1.1.1.272), no gene assigned.
- NADH + H+ + Mercaptopyruvate → NAD + 3-Mercaptolactate in the cytosol. 3-Mercaptolactate:NAD+ oxidoreductase (EC 1.1.1.27), no gene assigned.